Gallimonas_merdigallinarum_corn_gapFilled_adapted (ParkinsonLab/Chicken_microbiome): glucosylglycerol biosynthesis
Organism: Candidatus Gallimonas merdigallinarum
6 reactions and 2 genes.

1. ATP:alpha-D-glucose-1-phosphate adenylyltransferase, EC 2.7.7.27
   ATP + Glucose-1-phosphate <=> PPi + ADPglucose  (cytosol)
   Genes: k141_172_1853_2932

2. alpha-D-Glucose 1-phosphate 1,6-phosphomutase, EC 5.4.2.2, 2.7.5.1
   Glucose-1-phosphate <=> D-glucose-6-phosphate  (cytosol)
   Genes: k141_1047_3522_1918

3. D-Ribose 1,5-phosphomutase, EC 5.4.2.2, 2.7.5.1
   Ribose 1-phosphate <=> ribose-5-phosphate  (cytosol)
   Genes: k141_1047_3522_1918

4. alpha-D-Hexose 1-phosphate 1,6-phosphomutase, EC 5.4.2.2, 2.7.5.1
   alpha-D-Hexose 1-phosphate <=> alpha-D-Hexose 6-phosphate  (cytosol)
   Genes: k141_1047_3522_1918

5. alpha-D-glucose 1,6-phosphomutase, EC 5.4.2.2, 2.7.5.1
   Glucose-1-phosphate <=> beta-D-Glucose 6-phosphate  (cytosol)
   Genes: k141_1047_3522_1918

6. D-Ribose 1,5-phosphomutase, EC 5.4.2.2, 2.7.5.1
   Ribose 1-phosphate <=> alpha-D-Ribose 5-phosphate  (cytosol)
   Genes: k141_1047_3522_1918

Genes: k141_172_1853_2932, k141_1047_3522_1918